Coenzyme A biosynthesis in Hymenobacter psychrotolerans DSM 18569

Class: Cofactor biosynthesis. Proteins placed by automatic annotation (unreviewed entries).

Sub-pathway: CoA from (R)-pantothenate
Step 1 of 5: pantothenate kinase (EC 2.7.1.33). Genes: coaX (SAMN02746009_00459, A0A1M6Q670)
  (R)-pantothenate + ATP = (R)-4'-phosphopantothenate + ADP + H(+) [RHEA:16373]
Step 4 of 5: pantetheine-phosphate adenylyltransferase (EC 2.7.7.3). Genes: coaD (SAMN02746009_02220, A0A1M6Y8A6)
  (R)-4'-phosphopantetheine + ATP + H(+) = 3'-dephospho-CoA + diphosphate [RHEA:19801]
Step 5 of 5: dephospho-CoA kinase (EC 2.7.1.24). Genes: coaE (SAMN02746009_00389, A0A1M6PYA1)
  3'-dephospho-CoA + ATP = ADP + CoA + H(+) [RHEA:18245]
